Organism: Lolium perenne
Source: MapMan bin assignment (PLAZA 5.0)

Component LHCa1 (1):
V3.Lp_chr7_0.1G3126

Component LHCa2 (1):
V3.Lp_chr2_0G6162

Component LHCa3 (1):
V3.Lp_chr6_0G6264

Component LHCa4 (2):
V3.Lp_chr7_0.1G5550, V3.Lp_chr5_0G12682

Component LHCa5 (1):
V3.Lp_chr6_0G16760

Component LHCa6 (1):
V3.Lp_chr5_0G13614

MapMan bin: Photosynthesis > photophosphorylation > photosystem I > LHC-I complex
Identifier: 1.1.4.1
Parent bin: Photosynthesis > photophosphorylation > photosystem I
Child terms with annotated genes: Photosynthesis > photophosphorylation > photosystem I > LHC-I complex > component LHCa1 (1); Photosynthesis > photophosphorylation > photosystem I > LHC-I complex > component LHCa2 (1); Photosynthesis > photophosphorylation > photosystem I > LHC-I complex > component LHCa3 (1); Photosynthesis > photophosphorylation > photosystem I > LHC-I complex > component LHCa4 (2); Photosynthesis > photophosphorylation > photosystem I > LHC-I complex > component LHCa5 (1); Photosynthesis > photophosphorylation > photosystem I > LHC-I complex > component LHCa6 (1)
